# Cell cycle - yeast - Verticillium dahliae
KEGG pathway vda04111
Organism: Verticillium dahliae (Eukaryotes > Fungi > Ascomycetes > Sordariomycetes)
The steps and any description are KEGG's general ones. This genome's genes are matched to them by orthology.
Class: Cellular Processes > Cell growth and death

Mitotic cell cycle progression is accomplished through a reproducible sequence of events, DNA replication (S phase) and mitosis (M phase) separated temporally by gaps (G1 and G2 phases). G1, S, and G2 phases are collectively known as interphase. In yeast Cdc28 is the catalytic subunit of the cyclin-dependent kinase (CDK). At G1 phase Cdc28 associates with G1-cyclins Cln1 to Cln3, while B-type cyclins Clb1 to Clb6 regulate Cdc28 during S, G2, and M phases. Cln3/Cdc28 activity is required for cells to pass through 'start', the commitment point in G1. When Cln3/Cdc28 accumulates more than a certain threshold, SBF (Swi4/Swi6) and MBF (Mbp1/Swi6) are activated, promoting transcription of Cln1, Cln2, and other genes required for S-phase progression. Cln1 and Cln2 interacting with Cdc28 promote activation of B-type cyclin associated CDK, which drives DNA replication and entry into mitosis. Specifically, Cdc28 association with Clb2 and Clb1 promotes entry into mitosis. Cells suffering from DNA damage, spindle misorientation, or spindle assembly defect do not undergo the metaphase-anaphase transition for chromosome segregation and fail to exit from mitosis. The spindle assembly checkpoint activates Mad2, which in turn prevents chromosome segregation by inhibiting degradation of the securin Pds1. Moreover, Pds1 is phosphorylated and stabilized in response to DNA damage in a Chk1-dependent manner. The spindle checkpoint is also involved in the Cdc14 release from the nucleolus. Cdc14 dephosphorylates Swi5, Sic1, and Cdh1, leading to inhibition of Cdc28 and degradation of cyclin required for mitotic exit.

[Interactions and regulation (reference wiring, genes placed by orthology)]
Key: -> activation, -| inhibition, => induced expression, =| repressed expression, --- binding, -+- dissociation, ..> indirect effect, -/- lost interaction, ... state change.
VDAG_03284 [TTK] -> VDAG_07965 [MAD1] (phosphorylation)
VDAG_07965 [MAD1] -+- the complex of VDAG_06709 [MAD2] + VDAG_06090 [CDC20]
the complex of VDAG_06709 [MAD2] + VDAG_06090 [CDC20] -> the complex of VDAG_06709 [MAD2] + VDAG_06090 [CDC20] + VDAG_01931 [BUB3]
the complex of VDAG_06709 [MAD2] + VDAG_06090 [CDC20] + VDAG_01931 [BUB3] -| the complex of VDAG_09956 [APC1] group (VDAG_09956 [APC1], VDAG_08754 [APC2], VDAG_05870 [APC3], VDAG_06370 [APC4], VDAG_02447 [APC5], VDAG_01327 [APC6], VDAG_08529 [APC8], VDAG_07093 [APC10]) + VDAG_06090 [CDC20]
the complex of VDAG_09956 [APC1] group + VDAG_06090 [CDC20] -| VDAG_04583 [CDH1] (ubiquitination)
VDAG_01087 [HRAD1] --- VDAG_03081 [HRAD17]
the complex of VDAG_05788 [SKP1]/VDAG_09015 [CUL1]/VDAG_06301 [RBX1] + VDAG_05330 [CDC4]/VDAG_06355 [CDC4] -| VDAG_04398 [CDC6] (ubiquitination)
VDAG_04398 [CDC6] --- VDAG_08860 [ORC1] group (VDAG_08860 [ORC1], VDAG_01310 [ORC2], VDAG_04189 [ORC3], VDAG_00686 [ORC4], VDAG_10011 [ORC5], VDAG_02035 [ORC6])
VDAG_08860 [ORC1] group --- VDAG_08525 [MCM5] group (VDAG_08525 [MCM5], VDAG_04238 [MCM7], VDAG_04096 [MCM4], VDAG_01493 [MCM2], VDAG_09049 [MCM3], VDAG_10148 [MCM6])
the complex of VDAG_03056 [BUB1] + VDAG_01931 [BUB3] -> VDAG_06090 [CDC20] (phosphorylation)
VDAG_01931 [BUB3] -> the complex of VDAG_06709 [MAD2] + VDAG_06090 [CDC20] + VDAG_01931 [BUB3]
VDAG_04135 [CHEK2] -| VDAG_01397 [RFX1_2_3]; VDAG_07052 [SSN6]; VDAG_06313 [TUP1]
VDAG_05493 [CDC28] -> VDAG_08221 [SWI6] (phosphorylation)
VDAG_05493 [CDC28] ..> the complex of VDAG_06623 [PHO85] + VDAG_05492 [PCL1]
VDAG_05493 [CDC28] -> VDAG_08221 [SWI6] (phosphorylation)
VDAG_05493 [CDC28] -> VDAG_04398 [CDC6] (phosphorylation)
VDAG_10359 [MIH1] -> VDAG_05493 [CDC28] (dephosphorylation)
VDAG_06107 [CKS1] --- VDAG_05493 [CDC28]
VDAG_05810 [ESP1] -| the complex of VDAG_06558 [SMC3] + VDAG_04575 [SMC1] + VDAG_08702 [SCC1] + VDAG_08327 [STAG1_2]
VDAG_03171 [BUB2] -| VDAG_05063 [TEM1]
VDAG_00896 [PHO81] -| VDAG_06623 [PHO85]
VDAG_00896 [PHO81] is linked to Orthophosphate (relation type not given)
VDAG_00404 [CDC45] --- VDAG_08525 [MCM5] group
the complex of VDAG_10060 [DBF4] + VDAG_09546 [CDC7] -> VDAG_08525 [MCM5] group (phosphorylation)
the complex of VDAG_05788 [SKP1]/VDAG_09015 [CUL1]/VDAG_06301 [RBX1] + VDAG_09717 [MET30] -| VDAG_08658 [SWE1] (ubiquitination)
VDAG_08658 [SWE1] -| VDAG_05493 [CDC28] (phosphorylation)
the complex of VDAG_01775 [HSL1] + VDAG_02006 [PRMT5] -| VDAG_08658 [SWE1] (phosphorylation)
the complex of VDAG_01807 [DBF2] + VDAG_06798 [MOB1] -> VDAG_03156 [CDC14] (phosphorylation)
VDAG_03156 [CDC14] -> VDAG_04583 [CDH1] (dephosphorylation)

[Genes]
VDAG_05493: cell division control protein [K04563; EC 2.7.11.22]
VDAG_08221: start control protein cdc10 [K06648]
VDAG_02571: transcription factor MBP1 [K06647]
VDAG_04398: cell division control protein [K02213]
VDAG_08860: origin recognition complex subunit 1 [K02603]
VDAG_01310: origin recognition complex subunit 2 [K02604]
VDAG_04189: origin recognition complex subunit [K02605]
VDAG_00686: origin recognition complex subunit 4 [K02606]
VDAG_10011: hypothetical protein [K02607]
VDAG_02035: hypothetical protein [K02608]
VDAG_01493: DNA replication licensing factor mcm2 [K02540; EC 5.6.2.3]
VDAG_09049: DNA replication licensing factor mcm3 [K02541; EC 5.6.2.3]
VDAG_04096: DNA replication licensing factor mcm4 [K02212; EC 5.6.2.3]
VDAG_08525: DNA replication licensing factor mcm5 [K02209; EC 5.6.2.3]
VDAG_10148: DNA replication licensing factor mcm6 [K02542; EC 5.6.2.3]
VDAG_04238: DNA replication licensing factor mcm7 [K02210; EC 5.6.2.3]
VDAG_09546: cell division control protein [K02214; EC 2.7.11.1]
VDAG_10060: DBF zinc finger domain-containing protein [K02309]
VDAG_00404: cell division control protein [K06628]
VDAG_01770: MADS box protein [K12412]
VDAG_09461: mitogen-activated protein kinase [K04371; EC 2.7.11.24]
VDAG_09956: hypothetical protein [K03348]
VDAG_08754: anaphase-promoting complex subunit 2 [K03349]
VDAG_05870: bimA [K03350]
VDAG_06370: hypothetical protein [K03351]
VDAG_02447: anaphase-promoting complex protein [K03352]
VDAG_01327: anaphase-promoting complex subunit cut9 [K03353]
VDAG_08529: anaphase-promoting complex subunit 8 [K03355]
VDAG_07093: anaphase-promoting complex subunit 10 [K03357]
VDAG_06090: WD repeat-containing protein slp1 [K03363]
VDAG_05788: S-phase kinase-associated protein 1A [K03094]
VDAG_09015: cullin-1 [K03347]
VDAG_06301: RING-box protein [K03868; EC 2.3.2.32]
VDAG_07200: SCF E3 ubiquitin ligase complex F-box protein grrA [K03360]
VDAG_05330: cell division control protein [K03361]
VDAG_06355: F-box/WD repeat-containing protein [K03361]
VDAG_05492: PHO85 cyclin-1 [K06656]
VDAG_06623: Protein tyrosine kinase [K06655; EC 2.7.11.22]
VDAG_00896: ankyrin repeat protein nuc-2 [K06653]
VDAG_08334: G2/mitotic-specific cyclin-3 [K06659]
VDAG_03284: serine/threonine-protein kinase mph1 [K08866; EC 2.7.12.1]
VDAG_07965: spindle assembly checkpoint component MAD1 [K06679]
VDAG_06709: mitotic spindle checkpoint component mad2 [K02537]
VDAG_03056: checkpoint serine/threonine-protein kinase BUB1 [K02178; EC 2.7.11.1]
VDAG_01931: mitotic checkpoint protein BUB3 [K02180]
VDAG_02334: hypothetical protein [K02307]
VDAG_00976: serine/threonine-protein kinase chk1 [K02216; EC 2.7.11.1]
VDAG_05810: separin [K02365; EC 3.4.22.49]
VDAG_08848: protein phosphatase PP2A regulatory subunit [K04354]
VDAG_00542: serine/threonine-protein phosphatase PP2A catalytic subunit [K04382; EC 3.1.3.16]
VDAG_06381: protein phosphatase PP2A regulatory subunit [K03456]
VDAG_03171: cell division control protein [K02179]
VDAG_05063: septum-promoting GTP-binding protein [K06682]
VDAG_01807: serine/threonine-protein kinase sid2 [K06684; EC 2.7.11.-]
VDAG_06798: maintenance of ploidy protein mob1 [K06685]
VDAG_03156: tyrosine-protein phosphatase CDC14 [K06639; EC 3.1.3.16, 3.1.3.48]
VDAG_04583: WD repeat-containing protein srw1 [K03364]
VDAG_10359: M-phase inducer phosphatase [K02555; EC 3.1.3.48]
VDAG_06107: cyclin-dependent kinases regulatory subunit [K02219]
VDAG_08658: mitosis inhibitor protein kinase SWE1 [K03114; EC 2.7.11.1]
VDAG_09717: sulfur controller 2 [K10259]
VDAG_08568: dual specificity protein kinase pom1 [K18669; EC 2.7.12.1]
VDAG_01775: BR serine/threonine-protein kinase [K02515; EC 2.7.11.-]
VDAG_02006: arginine N-methyltransferase skb1 [K02516; EC 2.1.1.320]
VDAG_01087: DNA repair exonuclease rad1 [K02830; EC 3.1.11.2]
VDAG_03081: cell cycle checkpoint protein RAD17 [K06662]
VDAG_00038: hypothetical protein [K11272]
VDAG_04135: ovarian-specific serine/threonine-protein kinase Lok [K06641; EC 2.7.11.1]
VDAG_01397: sak1 [K09173]
VDAG_07052: glucose repression mediator protein CYC8 [K06665]
VDAG_06313: transcriptional repressor rco-1 [K06666]
VDAG_04575: hypothetical protein [K06636]
VDAG_06558: chromosome segregation protein sudA [K06669]
VDAG_08702: double-strand-break repair protein rad21 [K06670]
VDAG_08327: hypothetical protein [K06671]
VDAG_00695: hypothetical protein [K06672]
VDAG_00648: hypothetical protein [K06674]
VDAG_10489: hypothetical protein [K06675]
VDAG_04141: condensin complex component cnd2 [K06676]
VDAG_09545: condensin [K06677]
VDAG_06322: condensin subunit Cnd3 [K06678]

[Compounds on the reference map, across all species]
Orthophosphate; 3',5'-Cyclic AMP

[Related pathways]
Ubiquitin mediated proteolysis
